A KEGG organism pathway
Organism: Dialister hominis (Prokaryotes > Bacteria > other Bacillota > Dialister)
Derived from the reference map by orthology, which does not show that the pathway is active here.

Reactions:
- Acetoacetyl-CoA => Acetyl-CoA. 2 Acetyl-CoA <=> CoA + Acetoacetyl-CoA (R00238, EC 2.3.1.9). Catalysed by acetyl-CoA C-acetyltransferase: Dia5BBH33_05380.
- D-Lysine <=> 6-Amino-2-oxohexanoate. D-Lysine + 2-Oxo acid <=> 6-Amino-2-oxohexanoate + D-Amino acid (R02851, EC 2.6.1.21). Catalysed by D-alanine transaminase: Dia5BBH33_06070.
- 4-Trimethylammoniobutanal => 4-Trimethylammoniobutanoate. 4-Trimethylammoniobutanal + NAD+ + H2O <=> 4-Trimethylammoniobutanoate + NADH + H+ (R03283, EC 1.2.1.3). Catalysed by aldehyde dehydrogenase (NAD+): Dia5BBH33_02840, Dia5BBH33_15200.

The pathway described above: Lysine degradation - Dialister hominis
KEGG pathway dho00310
Class: Metabolism > Amino acid metabolism
